Organism: Salmonella bongori serovar 66:z41:- str. SA19983605. Proteins placed by automatic annotation (unreviewed entries).

Sub-pathway: pyridoxal 5'-phosphate from pyridoxal
Step 1 of 1: pyridoxal kinase (EC 2.7.1.35). Genes: pdxY (LFZ56_11565, A0A248K9Z7)
  pyridoxal + ATP = pyridoxal 5'-phosphate + ADP + H(+) [RHEA:10224]

Sub-pathway: pyridoxal 5'-phosphate from pyridoxine 5'-phosphate
Step 1 of 1: pyridoxal 5'-phosphate synthase (EC 1.4.3.5). Genes: pdxH (LFZ56_11575, A0A248K9B6)
  pyridoxine 5'-phosphate + O2 = pyridoxal 5'-phosphate + H2O2 [RHEA:15149]
  pyridoxamine 5'-phosphate + O2 + H2O = pyridoxal 5'-phosphate + H2O2 + NH4(+) [RHEA:15817]

Pathway: pyridoxal 5'-phosphate salvage (cofactor metabolism) in Salmonella bongori serovar 66:z41:- str. SA19983605.
